Organism: Panicum hallii
Source: MapMan bin assignment (PLAZA 5.0)

Genes assigned to this bin (2):
- Pahal.8G002100
- Pahal.J020000

MapMan bin: Vesicle trafficking > post-Golgi trafficking > clathrin coated vesicle (CCV) machinery > clathrin triskelion structure > heavy chain
Identifier: 22.3.1.1.1
Parent bin: Vesicle trafficking > post-Golgi trafficking > clathrin coated vesicle (CCV) machinery > clathrin triskelion structure
